Organism: Malus domestica
Source: MapMan bin assignment (PLAZA 5.0)

Rhamnosyltransferase (6):
MD00G1080900 MD06G1206100 MD09G1075800 MD14G1217000 MD16G1067800 MD17G1066500

1,5-alpha-arabinosyltransferase (2):
MD10G1231200, MD05G1250200

Beta-1,4-galactosyltransferase (2):
MD05G1242800, MD10G1224800

MapMan bin: Cell wall organisation > pectin > rhamnogalacturonan I > biosynthesis
Identifier: 21.3.2.1
Parent bin: Cell wall organisation > pectin > rhamnogalacturonan I
Child terms with annotated genes: Cell wall organisation > pectin > rhamnogalacturonan I > biosynthesis > rhamnosyltransferase (6); Cell wall organisation > pectin > rhamnogalacturonan I > biosynthesis > 1,5-alpha-arabinosyltransferase (2); Cell wall organisation > pectin > rhamnogalacturonan I > biosynthesis > beta-1,4-galactosyltransferase (2)
